# Protein modification > lipidation > Cys-linked S-acylation > group-B protein S-acyltransferase activities > protein S-acyltransferase (PAT11)

Organism: Lotus japonicus
Source: MapMan bin assignment (MapMan store resource 543)

Genes assigned to this bin (1):
- lotjagi2g1v0018200

Identifier: 18.3.3.2.1
Parent bin: Protein modification > lipidation > Cys-linked S-acylation > group-B protein S-acyltransferase activities
